Target: ZNF605
Organism: Homo sapiens
Evidence: text mining, prediction, high-throughput screens or automatic expansion of pathway diagrams; not curated as such by hand
Identifier: Q86T29
Protein name: Zinc finger protein 605

Text-mined or predicted regulation:
- E2F4 (Transcription factor E2F4) regulates transcription of ZNF605 [HTRIdb, PAZAR, DoRothEA confidence D; PMID 17531812]
- Transcription factors without a cited paper, each regulates transcription of ZNF605: CEBPA, CTCF, EGR1, ETS1, TFAP2C [PAZAR, DoRothEA confidence D]; MYC, SIX5 [ENCODE-proximal]; THAP11 [HOCOMOCO, ReMap, DoRothEA confidence C]

Intercellular roles and location: intracellular